Organism: Steinernema carpocapsae. Proteins placed by automatic annotation (unreviewed entries).

Sub-pathway: selenocysteinyl-tRNA(Sec) from L-seryl-tRNA(Sec) (archaeal/eukaryal route)
Step 2 of 2: O-phospho-L-seryl-tRNA(Sec):L-selenocysteinyl-tRNA synthase (EC 2.9.1.2). Genes: L596_010628 (A0A4U5PJE4)
  O-phospho-L-seryl-tRNA(Sec) + selenophosphate + H2O = L-selenocysteinyl-tRNA(Sec) + 2 phosphate [RHEA:25041]

Pathway: selenocysteinyl-tRNA(Sec) biosynthesis (aminoacyl-trna biosynthesis) in Steinernema carpocapsae.
